Gut microbiome atlas model msp_0998: genome-scale metabolic model of unclassified Candidatus Gastranaerophilales (metagenomic species pangenome msp_0998)
An automatically built model of a metagenomic species pangenome from the Human Gut Microbiome Atlas. It has no gene rules.

The model has 1333 reactions, 1321 metabolites and 0 genes. Metabolites by compartment: cytosol 1192, boundary 128, extracellularC 1.
The model file names no subsystems; reactions are grouped by the subsystem or pathway that their identifiers have in BiGG, VMH, KEGG or MetaCyc, so a group may be only a fragment of its pathway.

Subsystems (reactions, genes):
- Reactions with no subsystem: 394, 0
- Transport: 140, 0
- Exchange and demand reactions: 119, 0
- Purine metabolism: 62, 0
- Fatty acid biosynthesis: 44, 0
- Pyrimidine metabolism: 41, 0
- Cysteine and methionine metabolism: 20, 0
- Arginine and proline metabolism: 18, 0
- Glycolysis / Gluconeogenesis: 17, 0
- Amino sugar and nucleotide sugar metabolism: 17, 0
- Terpenoid backbone biosynthesis: 16, 0
- Aminoacyl-tRNA biosynthesis: 16, 0
- Lipopolysaccharide biosynthesis: 15, 0
- Porphyrin and chlorophyll metabolism: 14, 0
- Nicotinate and nicotinamide metabolism: 14, 0
- Phenylalanine, tyrosine and tryptophan biosynthesis: 14, 0
- Lysine biosynthesis: 13, 0
- Folate biosynthesis: 13, 0
- Pentose phosphate pathway: 13, 0
- Pantothenate and CoA biosynthesis: 12, 0
- Starch and sucrose metabolism: 12, 0
- Glycine, serine and threonine metabolism: 12, 0
- Glycerophospholipid metabolism: 12, 0
- One carbon pool by folate: 11, 0
- Riboflavin metabolism: 10, 0
- Fructose and mannose metabolism: 10, 0
- Glycerolipid metabolism: 10, 0
- Alanine, aspartate and glutamate metabolism: 9, 0
- Pentose and glucuronate interconversions: 9, 0
- Valine, leucine and isoleucine biosynthesis: 9, 0
- Peptidoglycan biosynthesis: 9, 0
- Drug metabolism - other enzymes: 9, 0
- Pyruvate metabolism: 8, 0
- Thiamine metabolism: 8, 0
- Primary bile acid biosynthesis: 8, 0
- Galactose metabolism: 7, 0
- Butanoate metabolism: 7, 0
- Glutathione metabolism: 6, 0
- Streptomycin biosynthesis: 5, 0
- Glyoxylate and dicarboxylate metabolism: 5, 0
- Biotin metabolism: 5, 0
- Cyanoamino acid metabolism: 5, 0
- Vitamin B6 metabolism: 5, 0
- Chloroalkane and chloroalkene degradation: 5, 0
- Nitrogen metabolism: 4, 0
- Lysine degradation: 4, 0
- Valine, leucine and isoleucine degradation: 4, 0
- Tryptophan metabolism: 4, 0
- Steroid hormone biosynthesis: 4, 0
- Phenylalanine metabolism: 3, 0
- D-Glutamine and D-glutamate metabolism: 3, 0
- Citrate cycle (TCA cycle): 3, 0
- Sulfur metabolism: 3, 0
- Carbon fixation in photosynthetic organisms: 3, 0
- Propanoate metabolism: 3, 0
- Sphingolipid metabolism: 3, 0
- Histidine metabolism: 3, 0
- Ether lipid metabolism: 3, 0
- Lipoic acid metabolism: 3, 0
- Nitrotoluene degradation: 3, 0
- D-Alanine metabolism: 2, 0
- Methane metabolism: 2, 0
- beta-Alanine metabolism: 2, 0
- Synthesis and degradation of ketone bodies: 2, 0
- L-idonate degradation: 2, 0
- Ascorbate and aldarate metabolism: 2, 0
- Aminobenzoate degradation: 2, 0
- Benzoate degradation: 2, 0
- Selenocompound metabolism: 2, 0
- Phenylpropanoid biosynthesis: 2, 0
- Butirosin and neomycin biosynthesis: 2, 0
- Polyketide sugar unit biosynthesis: 2, 0
- Naphthalene degradation: 2, 0
- Fatty Acid Degradation: 2, 0
- (aminomethyl)phosphonate degradation: 1, 0
- pyruvate fermentation to acetate and lactate I: 1, 0
- pyruvate fermentation to ethanol II: 1, 0
- superoxide radicals degradation: 1, 0
- superpathway of chorismate metabolism: 1, 0
- glycerol degradation V: 1, 0
- superpathway of (Kdo)2-lipid A biosynthesis: 1, 0
- sedoheptulose bisphosphate bypass: 1, 0
- L-lysine biosynthesis I: 1, 0
- Taurine and hypotaurine metabolism: 1, 0
- Tropane, piperidine and pyridine alkaloid biosynthesis: 1, 0
- superpathway of pentose and pentitol degradation: 1, 0
- superpathway of seleno-compound metabolism: 1, 0
- D-Arginine and D-ornithine metabolism: 1, 0
- lactose degradation II: 1, 0
- Tyrosine metabolism: 1, 0
- poly(ribitol phosphate) wall teichoic acid biosynthesis I (B. subtilis): 1, 0
- Limonene and pinene degradation: 1, 0
- Biosynthesis of ansamycins: 1, 0
- Biosynthesis of vancomycin group antibiotics: 1, 0
- Ubiquinone and other terpenoid-quinone biosynthesis: 1, 0
- colanic acid building blocks biosynthesis: 1, 0
- long-chain fatty acid activation: 1, 0
- N-Glycan biosynthesis: 1, 0
- S-adenosyl-L-methionine cycle I: 1, 0
- Fatty acid elongation: 1, 0
- Glycosphingolipid biosynthesis - ganglio series: 1, 0
- Penicillin and cephalosporin biosynthesis: 1, 0
- vancomycin resistance I: 1, 0
- Biosynthesis of unsaturated fatty acids: 1, 0
- Styrene degradation: 1, 0
- heptadecane biosynthesis: 1, 0
- 9-decynoate biosynthesis: 1, 0
- enterobacterial common antigen biosynthesis: 1, 0
- superpathway of cytosolic glycolysis (plants), pyruvate dehydrogenase and TCA cycle: 1, 0
- superpathway of fatty acid biosynthesis II (plant): 1, 0
- palmitate biosynthesis I (animals and fungi): 1, 0
- superpathway of branched chain amino acid biosynthesis: 1, 0
- superpathway of phospholipid biosynthesis I (bacteria): 1, 0
- Flavone and flavonol biosynthesis: 1, 0
- sulfide oxidation III (persulfide dioxygenase): 1, 0
- ketogluconate metabolism: 1, 0
- ATP biosynthesis: 1, 0
- L-leucine degradation I: 1, 0

Biomass reaction Biomass_Bacteria: 54.613 H2O + 59.98 ATP + 0.001787 NAD + 4.5e-05 NADH + 0.000335 NADPH + 0.000112 NADP + 0.000168 CoA + 0.01128 NH3 + 0.000223 FAD + 0.000223 Pyridoxal phosphate + 0.000223 S-Adenosyl-L-methionine + 0.000279 Acetyl-CoA + 0.2557 L-Glutamate + 0.000223 Heme + 0.003008 Mn2+ + 0.5953 Glycine + 0.003008 Zn2+ + 0.4991 L-Alanine + 0.2091 GTP + 0.3334 L-Lysine + 0.2342 L-Aspartate + 0.000223 GSH + 0.00376 Sulfate + 0.2874 L-Arginine + 0.1298 CTP + 0.2557 L-Glutamine + 0.2097 L-Serine + 0.000223 TPP + 0.003008 Cu2+ + 0.1493 L-Methionine + 0.1401 UTP + 0.004512 Ca2+ + 0.05523 L-Tryptophan + 0.18 L-Phenylalanine + 0.134 L-Tyrosine + 3.1e-05 Malonyl-CoA + 9.8e-05 Succinyl-CoA + 0.08899 L-Cysteine + 0.000223 Tetrahydrofolate + 0.004512 Cl- + 0.4378 L-Leucine + 0.02481 dATP + 0.03327 Putrescine + 0.0921 L-Histidine + 0.000223 5-10-Methylenetetrahydrofolate + 0.2148 L-Proline + 0.2342 L-Asparagine + 0.003008 Co2+ + 0.4119 L-Valine + 0.2465 L-Threonine + 0.000223 10-Formyltetrahydrofolate + 0.000223 Chorismate + 0.000223 Riboflavin + 0.02561 dGTP + 0.007519 Mg + 0.006744 Spermidine + 0.2823 L-Isoleucine + 0.000223 5-Methyltetrahydrofolate + 0.02561 dCTP + 0.02481 TTP + 0.000223 Siroheme + 5.5e-05 Bactoprenyl diphosphate + 0.006767 Fe2+ + 0.006767 fe3 + 0.001345 two linked disacharide tripeptide murein units (uncrosslinked, middle of chain) + 0.000605 two disacharide linked murein units, tripeptide crosslinked tetrapeptide (A2pm->D-ala) (middle of chain) + 0.005381 two linked disacharide tetrapeptide murein units (uncrosslinked, middle of chain) + 0.005448 two disacharide linked murein units, tetrapeptide corsslinked tetrapeptide (A2pm->D-ala) (middle of chain) + 0.000673 three disacharide linked murein units (tetrapeptide crosslinked tetrapeptide (A2pm->D-ala) & tetrapeptide corsslinked tetrapeptide (A2pm->D-ala)) (middle of chain) => 59.81 ADP + 58.8062 Phosphate + 0.7498 PPi + 59.81 H+ + Biomass